One subsystem of EMBL GEMs Diplorickettsia massiliensis 20B, a genome-scale metabolic model of Diplorickettsia massiliensis 20B: 5 reactions and 2 genes.
The model file names no subsystems; reactions are grouped by the subsystem or pathway that their identifiers have in BiGG, VMH, KEGG or MetaCyc, so a group may be only a fragment of its pathway.

1. Fumarase, EC 4.2.1.2
   Fumarate + H2O <-> L-Malate  (cytosol)

2. Malate dehydrogenase, EC 1.1.1.37
   L-Malate + NAD+ <-> H+ + NADH + Oxaloacetate  (cytosol)
   Genes: WP_010597934.1

3. Malate oxidase, EC 1.1.5.4
   L-Malate + O2 -> Hydrogen peroxide + Oxaloacetate  (cytosol)

4. Isocitrate dehydrogenase (NADP), EC 1.1.1.42
   Isocitrate + NADP+ <-> 2-Oxoglutarate + CO2 + NADPH  (cytosol)
   Genes: WP_010597460.1

5. Succinyl-CoA synthetase (ADP-forming), EC 6.2.1.5
   ATP + CoA + Succinate <-> ADP + Phosphate + Succinyl-CoA  (cytosol)

Subsystem: Citric Acid Cycle